Organism: Mus musculus (translated from human by orthology)
Evidence: text mining, prediction, high-throughput screens or automatic expansion of pathway diagrams; not curated as such by hand

Text-mined or predicted regulation:
1. Transcription factors without a cited paper, each regulates transcription of [this gene product]: Atf3, Max, Usf1, Yy1 [ENCODE-proximal]; Cebpa, Ctcf, Egr1, Ets1, Fos, Foxa1, Gata3, Hnf4a, Mitf, Prdm14, Runx1, Stat1, Tfap2c [PAZAR, DoRothEA confidence D]; Esr1 [ENCODE-proximal, PAZAR, ReMap, DoRothEA confidence B]; Esrra [ReMap, DoRothEA confidence D]; Srebf1 [ENCODE-proximal, ReMap, DoRothEA confidence D]; Usf2 [ENCODE-proximal, HOCOMOCO, ReMap, DoRothEA confidence C]

Target: Zbtb40
Identifier: Q6PCS8